EMBL GEMs Kocuria polaris CMS 76or: Cofactor and Prosthetic Group Biosynthesis
Organism: Kocuria polaris CMS 76or
111 reactions and 100 genes.
The model file names no subsystems; reactions are grouped by the subsystem or pathway that their identifiers have in BiGG, VMH, KEGG or MetaCyc, so a group may be only a fragment of its pathway.

1. 4-amino-4-deoxychorismate synthase, EC 2.6.1.85
   Chorismate + L-Glutamine → 4-amino-4-deoxychorismate + L-Glutamate  (cytosol)
   Genes: WP_017834096.1 and WP_035923408.1

2. 4-aminobenzoate synthase, EC 4.1.3.38
   4-amino-4-deoxychorismate → 4-Aminobenzoate + H+ + Pyruvate  (cytosol)
   Genes: WP_035928258.1

3. Dihydropteroate synthase, EC 2.5.1.15
   4-Aminobenzoate + 6-hydroxymethyl-dihydropterin pyrophosphate → Dihydropteroate + Diphosphate  (cytosol)
   Genes: WP_017832035.1

4. Dihydrofolate synthase, EC 6.3.2.17
   ATP + Dihydropteroate + L-Glutamate → ADP + 7,8-Dihydrofolate + H+ + Phosphate  (cytosol)
   Genes: WP_035930036.1

5. Dihydrofolate reductase, EC 1.5.1.3
   7,8-Dihydrofolate + H+ + NADPH ⇌ NADP+ + 5,6,7,8-Tetrahydrofolate  (cytosol)
   Genes: WP_017834243.1

6. 1-deoxy-D-xylulose 5-phosphate synthase, EC 2.2.1.7
   Glyceraldehyde 3-phosphate + H+ + Pyruvate → CO2 + 1-deoxy-D-xylulose 5-phosphate  (cytosol)
   Genes: WP_035924027.1

7. 1-deoxy-D-xylulose reductoisomerase, EC 1.1.1.267
   1-deoxy-D-xylulose 5-phosphate + H+ + NADPH → 2-C-methyl-D-erythritol 4-phosphate + NADP+  (cytosol)
   Genes: WP_035929779.1

8. 2-C-methyl-D-erythritol 4-phosphate cytidylyltransferase, EC 2.7.7.60
   2-C-methyl-D-erythritol 4-phosphate + CTP + H+ → 4-(cytidine 5'-diphospho)-2-C-methyl-D-erythritol + Diphosphate  (cytosol)
   Genes: WP_035925839.1 or WP_035926165.1

9. 4-(cytidine 5'-diphospho)-2-C-methyl-D-erythritol kinase, EC 2.7.1.148
   4-(cytidine 5'-diphospho)-2-C-methyl-D-erythritol + ATP → 2-phospho-4-(cytidine 5'-diphospho)-2-C-methyl-D-erythritol + ADP + H+  (cytosol)
   Genes: WP_035926668.1

10. 2-C-methyl-D-erythritol 2,4-cyclodiphosphate synthase, EC 4.6.1.12
   2-phospho-4-(cytidine 5'-diphospho)-2-C-methyl-D-erythritol → 2-C-methyl-D-erythritol 2,4-cyclodiphosphate + CMP  (cytosol)
   Genes: WP_017831961.1

11. 2C-methyl-D-erythritol 2,4 cyclodiphosphate dehydratase
   2-C-methyl-D-erythritol 2,4-cyclodiphosphate + NADH → 1-hydroxy-2-methyl-2-(E)-butenyl 4-diphosphate + H2O + NAD+  (cytosol)
   Genes: WP_017832938.1

12. 1-hydroxy-2-methyl-2-(E)-butenyl 4-diphosphate reductase (dmpp), EC 1.17.1.2
   H+ + 1-hydroxy-2-methyl-2-(E)-butenyl 4-diphosphate + NADH → Dimethylallyl diphosphate + H2O + NAD+  (cytosol)
   Genes: rpsA [WP_035924005_1] or WP_035927659.1

13. Dimethylallyltranstransferase, EC 2.5.1.1
   Dimethylallyl diphosphate + Isopentenyl diphosphate → Geranyl diphosphate + Diphosphate  (cytosol)
   Genes: WP_017834829.1 or WP_035924976.1 or WP_052132748.1

14. Geranyltranstransferase, EC 2.5.1.10
   Geranyl diphosphate + Isopentenyl diphosphate → Farnesyl diphosphate + Diphosphate  (cytosol)
   Genes: WP_017832411.1 or WP_017834829.1 or WP_035924976.1

15. Octaprenyl pyrophosphate synthase, EC 2.5.1.90
   Farnesyl diphosphate + 5 Isopentenyl diphosphate → All-trans-Octaprenyl diphosphate + 5 Diphosphate  (cytosol)
   Genes: WP_035924976.1

16. 1,4-dihydroxy-2-naphthoate octaprenyltransferase
   1,4-Dihydroxy-2-naphthoate + All-trans-Octaprenyl diphosphate → 2-Demethylmenaquinone 8 + CO2 + H+ + Diphosphate  (cytosol)
   Genes: E2R59_RS03445 [WP_017832474_1]

17. S-adenosylmethione:2-demethylmenaquinone methyltransferase
   2-Demethylmenaquinone 8 + S-Adenosyl-L-methionine → S-Adenosyl-L-homocysteine + H+ + Menaquinone 8  (cytosol)
   Genes: rraA [WP_017834086_1] or E2R59_RS15090 [WP_031283500_1]

18. L-aspartate oxidase
   L-Aspartate + Menaquinone 8 → H+ + Iminoaspartate + Menaquinol 8  (cytosol)
   Genes: WP_035924267.1

19. Quinolinate synthase, EC 2.5.1.72
   Dihydroxyacetone phosphate + Iminoaspartate → 2 H2O + Phosphate + Quinolinate  (cytosol)
   Genes: WP_035924264.1

20. Nicotinate-nucleotide diphosphorylase (carboxylating), EC 2.4.2.19
   2 H+ + 5-Phospho-alpha-D-ribose 1-diphosphate + Quinolinate → CO2 + Nicotinate D-ribonucleotide + Diphosphate  (cytosol)
   Genes: WP_035924268.1

21. Isopentenyl-diphosphate D-isomerase, EC 5.3.3.2
   Isopentenyl diphosphate ⇌ Dimethylallyl diphosphate  (cytosol)
   Genes: WP_017833904.1

22. 1-hydroxy-2-methyl-2-(E)-butenyl 4-diphosphate reductase (ipdp), EC 1.17.1.2
   H+ + 1-hydroxy-2-methyl-2-(E)-butenyl 4-diphosphate + NADH → H2O + Isopentenyl diphosphate + NAD+  (cytosol)
   Genes: rpsA [WP_035924005_1] or WP_035927659.1

23. Pyridoxine 5'-phosphate synthase
   1-deoxy-D-xylulose 5-phosphate + NAD+ + O-Phospho-4-hydroxy-L-threonine → CO2 + H+ + 2 H2O + NADH + Pyridoxine 5'-phosphate + Phosphate  (cytosol)

24. Pyridoxine 5'-phosphate oxidase, EC 1.4.3.5
   O2 + Pyridoxine 5'-phosphate → Hydrogen peroxide + Pyridoxal 5'-phosphate  (cytosol)
   Genes: WP_035924830.1

25. Alanine transaminase
   L-Alanine + Pyridoxal 5'-phosphate → Pyridoxamine 5'-phosphate + Pyruvate  (cytosol)

26. Pyridoxamine 5'-phosphate oxidase, EC 1.4.3.5
   H2O + O2 + Pyridoxamine 5'-phosphate → Hydrogen peroxide + Ammonium + Pyridoxal 5'-phosphate  (cytosol)
   Genes: WP_035924830.1

27. Thiazole phosphate synthesis
   ATP + L-Cysteine + 1-deoxy-D-xylulose 5-phosphate + L-Tyrosine → 4-Methyl-5-(2-phosphoethyl)-thiazole + L-Alanine + AMP + CO2 + H+ + H2O + Diphosphate + 4-Hydroxy-benzyl alcohol  (cytosol)
   Genes: WP_035929494.1 or WP_052133088.1

28. Thiamine-phosphate diphosphorylase, EC 2.5.1.3
   2-Methyl-4-amino-5-hydroxymethylpyrimidine diphosphate + 4-Methyl-5-(2-phosphoethyl)-thiazole + H+ → Diphosphate + Thiamin monophosphate  (cytosol)
   Genes: WP_035929577.1 or WP_035930019.1

29. Thiamine-phosphate kinase, EC 2.7.4.16
   ATP + Thiamin monophosphate → ADP + Thiamine diphosphate  (cytosol)
   Genes: WP_035928942.1

30. 2-oxoglutarate decarboxylase, EC 4.1.1.71
   2-Oxoglutarate + H+ + Thiamine diphosphate → CO2 + Succinate semialdehyde-thiamin diphosphate anion  (cytosol)
   Genes: WP_035924987.1

31. 2-succinyl-6-hydroxy-2,4-cyclohexadiene 1-carboxylate synthase
   Isochorismate + Succinate semialdehyde-thiamin diphosphate anion → 2-Succinyl-6-hydroxy-2,4-cyclohexadiene-1-carboxylate + Pyruvate + Thiamine diphosphate  (cytosol)
   Genes: WP_035924987.1

32. O-succinylbenzoate-CoA synthase, EC 4.2.1.113
   2-Succinyl-6-hydroxy-2,4-cyclohexadiene-1-carboxylate → H2O + O-Succinylbenzoate  (cytosol)
   Genes: WP_035924995.1

33. O-succinylbenzoate-CoA ligase, EC 6.2.1.26
   ATP + CoA + O-Succinylbenzoate → AMP + Diphosphate + O-Succinylbenzoyl-CoA  (cytosol)
   Genes: WP_017831753.1 or WP_017832473.1

34. Naphthoate synthase, EC 4.1.3.36
   O-Succinylbenzoyl-CoA → CoA + 1,4-Dihydroxy-2-naphthoate  (cytosol)
   Genes: WP_017832472.1

35. Glutamyl-tRNA synthetase, EC 6.1.1.24
   ATP + L-Glutamate + TRNA (Glu) → AMP + L-Glutamyl-tRNA(Glu) + Diphosphate  (cytosol)
   Genes: WP_017832459.1

36. Glutamyl-tRNA reductase, EC 1.2.1.70
   L-Glutamyl-tRNA(Glu) + H+ + NADPH → L-Glutamate 1-semialdehyde + NADP+ + TRNA (Glu)  (cytosol)
   Genes: WP_017833431.1

37. Glutamate-1-semialdehyde aminotransferase, EC 5.4.3.8
   L-Glutamate 1-semialdehyde ⇌ 5-Amino-4-oxopentanoate  (cytosol)
   Genes: WP_017833438.1

38. Porphobilinogen synthase, EC 4.2.1.24
   2 5-Amino-4-oxopentanoate → H+ + 2 H2O + Porphobilinogen  (cytosol)
   Genes: WP_081994427.1

39. Hydroxymethylbilane synthase, EC 4.3.1.8
   H2O + 4 Porphobilinogen → Hydroxymethylbilane + 4 Ammonium  (cytosol)
   Genes: WP_017833436.1

40. Uroporphyrinogen-III synthase, EC 4.2.1.75
   Hydroxymethylbilane → H2O + Uroporphyrinogen III  (cytosol)
   Genes: WP_035926510.1

41. Uroporphyrinogen methyltransferase, EC 2.1.1.107
   2 S-Adenosyl-L-methionine + Uroporphyrinogen III → 2 S-Adenosyl-L-homocysteine + Dihydrosirohydrochlorin + H+  (cytosol)
   Genes: WP_035926510.1

42. Sirohydrochlorin dehydrogenase (NAD), EC 1.3.1.76
   Dihydrosirohydrochlorin + NAD+ → H+ + NADH + Sirohydrochlorin  (cytosol)
   Genes: WP_035926510.1

43. Sirohydrochlorin ferrochelatase, EC 4.99.1.4
   Fe2+ + Sirohydrochlorin → 3 H+ + Siroheme  (cytosol)
   Genes: WP_035926510.1

44. SHCHD3
   Dihydrosirohydrochlorin + NAD+ → H+ + NADH + Sirohydrochlorin 2  (cytosol)
   Genes: WP_035926510.1

45. Uroporphyrinogen decarboxylase (uroporphyrinogen III), EC 4.1.1.37
   4 H+ + Uroporphyrinogen III → 4 CO2 + Coproporphyrinogen III  (cytosol)
   Genes: WP_017833432.1

46. Coproporphyrinogen oxidase (O2 required), EC 1.3.3.3
   Coproporphyrinogen III + 2 H+ + O2 → 2 CO2 + 2 H2O + Protoporphyrinogen IX  (cytosol)
   Genes: WP_035928461.1

47. Protoporphyrinogen oxidase (aerobic), EC 1.3.3.4
   1.5 O2 + Protoporphyrinogen IX → 3 H2O + Protoporphyrin  (cytosol)
   Genes: WP_035927611.1

48. Ferrochelatase, EC 4.99.1.1
   Fe2+ + Protoporphyrin → 2 H+ + Protoheme  (cytosol)
   Genes: WP_035927384.1

49. O-Phospho-4-hydroxy-L-threonine:2-oxoglutarate aminotransferase, EC 2.6.1.52
   L-Glutamate + 2-Oxo-3-hydroxy-4-phosphobutanoate ⇌ 2-Oxoglutarate + O-Phospho-4-hydroxy-L-threonine  (cytosol)
   Genes: WP_035926905.1

50. 4-Hydroxy-L-threonine synthase, EC 4.2.3.1
   H2O + O-Phospho-4-hydroxy-L-threonine → 4-Hydroxy-L-threonine + Phosphate  (cytosol)
   Genes: WP_035927277.1

51. 4-Hydroxy-L-threonine kinase, EC 2.7.1
   4-Hydroxy-L-threonine + ATP → ADP + H+ + O-Phospho-4-hydroxy-L-threonine  (cytosol)

52. Aspartate 1-decarboxylase, EC 4.1.1.15
   L-Aspartate + H+ → Beta-Alanine + CO2  (cytosol)
   Genes: panD [WP_017832626_1] or WP_035923386.1

53. Pantothenate synthase, EC 6.3.2.1
   Beta-Alanine + ATP + (R)-Pantoate → AMP + H+ + (R)-Pantothenate + Diphosphate  (cytosol)
   Genes: WP_035926035.1

54. Pantothenate kinase, EC 2.7.1.33
   ATP + (R)-Pantothenate → D-4'-Phosphopantothenate + ADP + H+  (cytosol)
   Genes: coaA [WP_031282962_1]

55. Phosphopantothenate-cysteine ligase, EC 6.3.2.5
   D-4'-Phosphopantothenate + CTP + L-Cysteine → N-((R)-4-Phosphopantothenoyl)-L-cysteine + CMP + H+ + Diphosphate  (cytosol)
   Genes: WP_017832310.1

56. Phosphopantothenoylcysteine decarboxylase, EC 4.1.1.36
   N-((R)-4-Phosphopantothenoyl)-L-cysteine + H+ → CO2 + Pantetheine 4'-phosphate  (cytosol)
   Genes: WP_017832310.1

57. Pantetheine-phosphate adenylyltransferase, EC 2.7.7.3
   ATP + H+ + Pantetheine 4'-phosphate → Dephospho-CoA + Diphosphate  (cytosol)
   Genes: coaD [WP_031282901_1]

58. Dephospho-CoA kinase, EC 2.7.1.24
   ATP + Dephospho-CoA → ADP + CoA + H+  (cytosol)
   Genes: WP_035924002.1

59. L-aspartate oxidase
   L-Aspartate + Ubiquinone-8 → H+ + Iminoaspartate + Ubiquinol-8  (cytosol)
   Genes: WP_035924267.1

60. L-aspartate oxidase, EC 1.5.99
   L-Aspartate + Fumarate → H+ + Iminoaspartate + Succinate  (cytosol)
   Genes: WP_035924267.1

61. L-aspartate oxidase, EC 1.4.3.16
   L-Aspartate + O2 → H+ + Hydrogen peroxide + Iminoaspartate  (cytosol)
   Genes: WP_035924267.1

62. Chorismate pyruvate lyase, EC 4.1.3.40
   Chorismate → 4-Hydroxybenzoate + Pyruvate  (cytosol)

63. Cyclic pyranopterin monophosphate synthase, EC 4.1.99.18
   GTP + H2O → Cyclic pyranopterin monophosphate + Diphosphate  (cytosol)
   Genes: WP_017832123.1 and WP_052132659.1

64. Molybdopterin synthase
   Cyclic pyranopterin monophosphate + Cu2+ + 2 MoaD Protein with thiocarboxylate → 5 H+ + 2 MoaD Protein with carboxylate + Molybdopterin  (cytosol)

65. Molybdopterin synthase sulfurylase
   ATP + H+ + MoaD Protein with carboxylate → MoaD Protein with bound AMP + Diphosphate  (cytosol)

66. MoaD sulfuration (nadh, assumed)
   IscS with bound sulfur + MoaD Protein with bound AMP + NADH → AMP + IscS sulfur acceptor protein + MoaD Protein with thiocarboxylate + NAD+  (cytosol)

67. ISC Cysteine desulfuration
   L-Cysteine + IscS sulfur acceptor protein → L-Alanine + IscS with bound sulfur  (cytosol)
   Genes: WP_035924646.1

68. Molybdopterin adenylyltransferase, EC 2.7.7.75
   ATP + H+ + Molybdopterin → Adenylated molybdopterin + Diphosphate  (cytosol)
   Genes: WP_035925874.1

69. Bis-molybdenum cofactor synthase
   Molybdenum cofactor + Adenylated molybdopterin → AMP + Bis-molybdenum cofactor + Cu2+  (cytosol)
   Genes: WP_035925836.1 or WP_035925850.1

70. Bis-molybdopterin guanine dinucleotide synthase (single GDP)
   Bis-molybdenum cofactor + GTP + H+ → Bis-molybdopterin mono-guanine dinucleotide + Diphosphate  (cytosol)

71. Bis-molybdopterin guanine dinucleotide synthase
   Bis-molybdopterin mono-guanine dinucleotide + GTP + H+ → Bis-molybdopterin guanine dinucleotide + Diphosphate  (cytosol)

72. Molybdenum cofactor synthase
   2 H+ + Molybdate + Adenylated molybdopterin → AMP + Cu2+ + H2O + Molybdenum cofactor  (cytosol)
   Genes: WP_035925836.1 or WP_035925850.1

73. 3,4-Dihydroxy-2-butanone-4-phosphate synthase, EC 4.1.99.12
   D-Ribulose 5-phosphate → 3,4-dihydroxy-2-butanone 4-phosphate + Formate + H+  (cytosol)
   Genes: WP_081994143.1 or WP_081994146.1

74. Riboflavin synthase, EC 2.5.1.78
   4-(1-D-Ribitylamino)-5-aminouracil + 3,4-dihydroxy-2-butanone 4-phosphate → 6,7-Dimethyl-8-(1-D-ribityl)lumazine + 2 H2O + Phosphate  (cytosol)
   Genes: ribH [WP_017833947_1] and WP_035924013.1

75. Riboflavin synthase, EC 2.5.1.9
   2 6,7-Dimethyl-8-(1-D-ribityl)lumazine → 4-(1-D-Ribitylamino)-5-aminouracil + Riboflavin  (cytosol)
   Genes: ribH [WP_017833947_1] and WP_035924013.1

76. Riboflavin kinase, EC 2.7.1.26
   ATP + Riboflavin → ADP + FMN + H+  (cytosol)
   Genes: WP_017832925.1 or WP_035928288.1

77. FMN adenylyltransferase, EC 2.7.7.2
   ATP + FMN + H+ → FAD + Diphosphate  (cytosol)
   Genes: WP_017832925.1

78. FMN reductase, EC 1.5.1.42
   FMN + H+ + NADH → Reduced FMN + NAD+  (cytosol)
   Genes: WP_035924250.1 or E2R59_RS05940 [WP_035924477_1] or WP_052132841.1

79. FMN reductase, EC 1.5.1.39
   FMN + H+ + NADPH → Reduced FMN + NADP+  (cytosol)
   Genes: E2R59_RS05940 [WP_035924477_1] or WP_052132841.1

80. Erythrose 4-phosphate dehydrogenase, EC 1.2.1.72
   D-Erythrose 4-phosphate + H2O + NAD+ ⇌ 4-Phospho-D-erythronate + 2 H+ + NADH  (cytosol)

81. Erythronate 4-phosphate (4per) dehydrogenase, EC 1.1.1.290
   4-Phospho-D-erythronate + NAD+ ⇌ H+ + NADH + 2-Oxo-3-hydroxy-4-phosphobutanoate  (cytosol)

82. FAD reductase, EC 1.5.1.45
   FAD + H+ + NADH → FADH2 + NAD+  (cytosol)
   Genes: WP_017834100.1

83. GDP diphosphokinase, EC 2.7.6.5
   ATP + GDP → AMP + H+ + Guanosine 3',5'-bis(diphosphate)  (cytosol)

84. Guanosine-3',5'-bis(diphosphate) 3'-diphosphatase, EC 3.1.7.2
   H2O + Guanosine 3',5'-bis(diphosphate) → GDP + Diphosphate  (cytosol)
   Genes: WP_017832194.1

85. Glutathione oxidoreductase, EC 1.8.1.7
   Oxidized glutathione + H+ + NADPH ⇌ 2 Reduced glutathione + NADP+  (cytosol)
   Genes: WP_017833707.1

86. GTP cyclohydrolase I, EC 3.5.4.16
   GTP + H2O → 2-Amino-4-hydroxy-6-(erythro-1,2,3-trihydroxypropyl)dihydropteridine triphosphate + Formate + H+  (cytosol)
   Genes: WP_052132886.1

87. Dihydroneopterin triphosphate pyrophosphatase, EC 3.6.1.67
   2-Amino-4-hydroxy-6-(erythro-1,2,3-trihydroxypropyl)dihydropteridine triphosphate + H2O → Dihydroneopterin monophosphate + H+ + Diphosphate  (cytosol)
   Genes: WP_017832888.1 or WP_017834241.1 or WP_017834272.1 or WP_035923782.1

88. Dihydroneopterin monophosphate dephosphorylase, EC 3.6.1.-
   Dihydroneopterin monophosphate + H2O → Dihydroneopterin + Phosphate  (cytosol)
   Genes: WP_035923517.1 or WP_035923782.1

89. Dihydroneopterin aldolase reversible, EC 4.1.2.25
   Dihydroneopterin ⇌ 6-hydroxymethyl dihydropterin + Glycolaldehyde  (cytosol)
   Genes: folB [WP_017832034_1]

90. 6-hydroxymethyl-dihydropterin pyrophosphokinase, EC 2.7.6.3
   6-hydroxymethyl dihydropterin + ATP → 6-hydroxymethyl-dihydropterin pyrophosphate + AMP + H+  (cytosol)
   Genes: WP_017832033.1

91. GTP cyclohydrolase II (25drapp), EC 3.5.4.25
   GTP + 3 H2O → 2,5-Diamino-6-(ribosylamino)-4-(3H)-pyrimidinone 5'-phosphate + Formate + 2 H+ + Diphosphate  (cytosol)
   Genes: WP_081994143.1

92. Diaminohydroxyphosphoribosylaminopryrimidine deaminase (25drapp), EC 3.5.4.26
   2,5-Diamino-6-(ribosylamino)-4-(3H)-pyrimidinone 5'-phosphate + H+ + H2O → 5-Amino-6-(5'-phosphoribosylamino)uracil + Ammonium  (cytosol)
   Genes: WP_017834781.1 or WP_035924014.1

93. 5-amino-6-(5-phosphoribosylamino)uracil reductase, EC 1.1.1.193
   5-Amino-6-(5'-phosphoribosylamino)uracil + H+ + NADPH → 5-Amino-6-(5'-phosphoribitylamino)uracil + NADP+  (cytosol)
   Genes: WP_017834781.1

94. Pyrimidine phosphatase, EC 3.1.3.-
   5-Amino-6-(5'-phosphoribitylamino)uracil + H2O → 4-(1-D-Ribitylamino)-5-aminouracil + Phosphate  (cytosol)

95. GTP diphosphokinase, EC 2.7.6.5
   ATP + GTP → AMP + Guanosine 3'-diphosphate 5'-triphosphate + H+  (cytosol)
   Genes: WP_035928562.1

96. Guanosine 3'-diphosphate 5'-triphosphate 3'-diphosphatase, EC 3.1.7.2
   Guanosine 3'-diphosphate 5'-triphosphate + H2O → GTP + Diphosphate  (cytosol)
   Genes: WP_017832194.1

97. Hydroxymethylpyrimidine kinase (ATP), EC 2.7.1.49
   4-Amino-5-hydroxymethyl-2-methylpyrimidine + ATP → 4-Amino-2-methyl-5-phosphomethylpyrimidine + ADP + H+  (cytosol)
   Genes: E2R59_RS01920 [WP_017833888_1] or WP_035930016.1

98. Phosphomethylpyrimidine kinase, EC 2.7.4.7
   4-Amino-2-methyl-5-phosphomethylpyrimidine + ATP → 2-Methyl-4-amino-5-hydroxymethylpyrimidine diphosphate + ADP  (cytosol)
   Genes: E2R59_RS01920 [WP_017833888_1] or WP_035930016.1

99. Isochorismate synthase, EC 5.4.4.2
   Chorismate ⇌ Isochorismate  (cytosol)
   Genes: WP_081994271.1

100. Isochorismatase, EC 3.3.2.1
   H2O + Isochorismate → 2,3-Dihydro-2,3-dihydroxybenzoate + Pyruvate  (cytosol)

101. 2,3-dihydro-2,3-dihydroxybenzoate dehydrogenase, EC 1.3.1.28
   2,3-Dihydro-2,3-dihydroxybenzoate + NAD+ ⇌ 2,3-Dihydroxybenzoate + H+ + NADH  (cytosol)
   Genes: WP_035923303.1 or WP_035930281.1

102. 2,3-dihydroxybenzoate adenylate synthase, EC 2.7.7.58
   2,3-Dihydroxybenzoate + ATP + H+ → (2,3-Dihydroxybenzoyl)adenylate + Diphosphate  (cytosol)

103. Enterochelin synthase
   3 (2,3-Dihydroxybenzoyl)adenylate + 3 L-seryl-AMP → 6 AMP + Enterochelin + 9 H+  (cytosol)
   Genes: WP_052132898.1

104. 3-methyl-2-oxobutanoate hydroxymethyltransferase, EC 2.1.2.11
   3-Methyl-2-oxobutanoate + H2O + 5,10-Methylenetetrahydrofolate → 2-Dehydropantoate + 5,6,7,8-Tetrahydrofolate  (cytosol)
   Genes: WP_035924044.1

105. 2-dehydropantoate 2-reductase, EC 1.1.1.169
   2-Dehydropantoate + H+ + NADPH → NADP+ + (R)-Pantoate  (cytosol)
   Genes: WP_017833217.1

106. NAD diphosphatase, EC 3.6.1.9
   H2O + NAD+ → AMP + 2 H+ + NMN  (cytosol)
   Genes: WP_035926418.1 or WP_035927376.1

107. NMN nucleosidase, EC 3.2.2.14
   H2O + NMN → H+ + Nicotinamide + Alpha-D-Ribose 5-phosphate  (cytosol)

108. Nicotinamidase, EC 3.5.1.19
   H2O + Nicotinamide → Nicotinate + Ammonium  (cytosol)
   Genes: WP_017833245.1 or WP_035925476.1

109. NAD kinase, EC 2.7.1.23
   ATP + NAD+ → ADP + H+ + NADP+  (cytosol)
   Genes: WP_081994162.1

110. NAD synthase (nh3), EC 6.3.1.5
   ATP + Deamino-NAD+ + Ammonium → AMP + H+ + NAD+ + Diphosphate  (cytosol)
   Genes: WP_035925543.1

111. (L-seryl)adenylate synthase
   ATP + H+ + L-Serine ⇌ Diphosphate + L-seryl-AMP  (cytosol)
   Genes: WP_052132899.1

Genes: WP_035927277.1, WP_035928258.1, WP_017834096.1, WP_035923408.1, rraA, E2R59_RS15090, WP_017834781.1, panD, WP_035923386.1, WP_035924267.1, WP_035925836.1, WP_035925850.1, WP_035926668.1, WP_017832123.1, WP_052132659.1, WP_035928461.1, WP_081994143.1, WP_081994146.1, WP_035923303.1, WP_035930281.1, WP_017834243.1, WP_035930036.1, E2R59_RS03445, folB, WP_035924014.1, WP_017832035.1, WP_017834829.1, WP_035924976.1, WP_052132748.1, rpsA, WP_035927659.1, WP_035923517.1, WP_035923782.1, WP_017832888.1, WP_017834241.1, WP_017834272.1, WP_035924002.1, WP_017833217.1, WP_035929779.1, WP_035924027.1, WP_052132898.1, WP_017834100.1, WP_035927384.1, WP_017832925.1, WP_035924250.1, E2R59_RS05940, WP_052132841.1, WP_017833438.1, WP_017832194.1, WP_017833431.1, WP_017832459.1, WP_017832411.1, WP_017833707.1, WP_052132886.1, WP_035928562.1, WP_017833436.1, E2R59_RS01920, WP_035930016.1, WP_017832033.1, WP_081994271.1, WP_035924646.1, WP_017833904.1, WP_017832938.1, WP_017831961.1, WP_035925839.1, WP_035926165.1, WP_035924044.1, WP_035925874.1, WP_035926418.1, WP_035927376.1, WP_081994162.1, WP_035925543.1, WP_017833245.1, WP_035925476.1, WP_035924268.1, WP_017832472.1, WP_035926905.1, WP_035924987.1, WP_035926035.1, WP_035924830.1, coaA, WP_081994427.1, WP_017832310.1, WP_035927611.1, coaD, WP_035924264.1, WP_035928288.1, ribH, WP_035924013.1, WP_052132899.1, WP_035926510.1, WP_017831753.1, WP_017832473.1, WP_035924995.1, WP_035929494.1, WP_052133088.1, WP_035928942.1, WP_035929577.1, WP_035930019.1, WP_017833432.1